One subsystem of EMBL GEMs Alicyclobacillus contaminans DSM 17975, a genome-scale metabolic model of Alicyclobacillus contaminans DSM 17975: 19 reactions and 17 genes.
The model file names no subsystems; reactions are grouped by the subsystem or pathway that their identifiers have in BiGG, VMH, KEGG or MetaCyc, so a group may be only a fragment of its pathway.

- H2O + (S)-3-Hydroxyisobutyryl-CoA -> Coenzyme A + H+ + 3-Hydroxy-2-methylpropanoate in the cytosol. 3-hydroxyisobutyryl-CoA hydrolase (EC 3.1.2.4), no gene assigned.
- H+ + 2 Pyruvate -> (S)-2-Acetolactate + CO2 in the cytosol. Acetolactate synthase (EC 2.2.1.6), encoded by WP_026974744.1 and WP_026974745.1.
- (R)-2,3-Dihydroxy-3-methylbutanoate + Nicotinamide adenine dinucleotide phosphate <-> (S)-2-Acetolactate + H+ + Nicotinamide adenine dinucleotide phosphate - reduced in the cytosol. Ketol-acid reductoisomerase (2,3-dihydroxy-3-methylbutanoate) (EC 1.1.1.86), encoded by WP_084171392.1.
- O2 + 2 Isobutyryl-CoA -> 2 H2O + 2 2-Methylprop-2-enoyl-CoA in the cytosol. Acyl CoA dehydrogenase  isobutyryl CoA (EC 1.3.99.2), encoded by WP_026973980.1 or WP_026974071.1 or WP_026974873.1.
- (R)-2,3-Dihydroxy-3-methylbutanoate -> 3-Methyl-2-oxobutanoate + H2O in the cytosol. Dihydroxy-acid dehydratase (2,3-dihydroxy-3-methylbutanoate) (EC 4.2.1.9), encoded by WP_026973727.1 or WP_026974743.1.
- 3-Methyl-2-oxobutanoate + Acetyl-CoA + H2O -> 3-Carboxy-3-hydroxy-4-methylpentanoate + Coenzyme A + H+ in the cytosol. 2-isopropylmalate synthase (EC 2.3.3.13), encoded by WP_026974747.1 or WP_035486216.1 or WP_035488165.1.
- 2-Isopropylmaleate + H2O <-> 3-Carboxy-3-hydroxy-4-methylpentanoate in the cytosol. 2-isopropylmalate hydratase (EC 4.2.1.33), encoded by WP_026974749.1 and WP_026974750.1.
- H2O + Nicotinamide adenine dinucleotide + L-Valine <-> 3-Methyl-2-oxobutanoate + H+ + Nicotinamide adenine dinucleotide - reduced + Ammonium in the cytosol. Valine dehydrogenase (EC 1.4.1.23, 1.4.1.9), encoded by WP_026974856.1.
- 2-Oxoglutarate + L-Valine <-> 3-Methyl-2-oxobutanoate + L-Glutamate in the cytosol. Valine transaminase (EC 2.6.1.6), encoded by WP_026974742.1.
- 2-Oxoglutarate + L-Isoleucine <-> (S)-3-Methyl-2-oxopentanoate + L-Glutamate in the cytosol. Isoleucine transaminase (EC 2.6.1.42), encoded by WP_026974742.1.
- 2-Oxoglutarate + L-Leucine <-> 4-Methyl-2-oxopentanoate + L-Glutamate in the cytosol. Leucine transaminase (EC 2.6.1.67), encoded by WP_026974742.1.
- H2O + L-Leucine + Nicotinamide adenine dinucleotide <-> 4-Methyl-2-oxopentanoate + H+ + Nicotinamide adenine dinucleotide - reduced + Ammonium in the cytosol. L leucine dehydrogenase (EC 1.4.1.9), encoded by WP_026974856.1.
- 3-Carboxy-2-hydroxy-4-methylpentanoate + Nicotinamide adenine dinucleotide -> 3-Carboxy-4-methyl-2-oxopentanoate + H+ + Nicotinamide adenine dinucleotide - reduced in the cytosol. 3-isopropylmalate dehydrogenase (EC 1.1.1.85), encoded by WP_026974748.1.
- 3-Carboxy-4-methyl-2-oxopentanoate + H+ -> 4-Methyl-2-oxopentanoate + CO2 in the cytosol. 2-Oxo-4-methyl-3-carboxypentanoate decarboxylation (EC 1.1.1.85), spontaneous (no gene).
- 3-Carboxy-2-hydroxy-4-methylpentanoate <-> 2-Isopropylmaleate + H2O in the cytosol. 3-isopropylmalate dehydratase (EC 4.2.1.33), encoded by WP_026974749.1 and WP_026974750.1.
- L-Threonine -> 2-Oxobutanoate + Ammonium in the cytosol. L-threonine deaminase (EC 4.3.1.19), encoded by WP_051321786.1.
- 2-Oxobutanoate + H+ + Pyruvate -> (S)-2-Aceto-2-hydroxybutanoate + CO2 in the cytosol. 2-aceto-2-hydroxybutanoate synthase (EC 2.2.1.6), encoded by WP_026974744.1 and WP_026974745.1.
- (S)-2-Aceto-2-hydroxybutanoate + H+ + Nicotinamide adenine dinucleotide phosphate - reduced <-> (R)-2,3-Dihydroxy-3-methylpentanoate + Nicotinamide adenine dinucleotide phosphate in the cytosol. Ketol-acid reductoisomerase (2-Acetolactate) (EC 1.1.1.86), encoded by WP_084171392.1.
- (R)-2,3-Dihydroxy-3-methylpentanoate -> (S)-3-Methyl-2-oxopentanoate + H2O in the cytosol. Dihydroxy-acid dehydratase (2,3-dihydroxy-3-methylpentanoate) (EC 4.2.1.9), encoded by WP_026973727.1 or WP_026974743.1.

Genes: WP_026974744.1, WP_026974745.1, WP_026973980.1, WP_026974071.1, WP_026974873.1, WP_026973727.1, WP_026974743.1, WP_026974742.1, WP_026974748.1, WP_026974749.1, WP_026974750.1, WP_026974747.1, WP_035486216.1, WP_035488165.1, WP_084171392.1, WP_026974856.1, WP_051321786.1

Subsystem: Valine, leucine, and isoleucine metabolism